Organism: Drosophila melanogaster

Inferred computationally, by protein orthology, from the curated human pathway; names of forms and residue numbers follow that pathway's proteins.

Steps:

1. Binding of ERp57
Reaction: ERp60 + unfolded protein:(Glc)1 (GlcNAc)2 (Man)9 (Asn)1:chaperone => unfolded protein:(Glc)1 (GlcNAc)2 (Man)9 (Asn)1:chaperone:ERp57
Takes place in: endoplasmic reticulum lumen
Where:
  unfolded protein:(Glc)1 (GlcNAc)2 (Man)9 (Asn)1:chaperone = complex of unfolded protein:(Glc)1 (GlcNAc)2 (Man)9 (Asn)1, CALR,CANX
  unfolded protein:(Glc)1 (GlcNAc)2 (Man)9 (Asn)1 = complex of (Glc)1 (GlcNAc)2 (Man)9, Ghost homologue of unfolded protein
  (Glc)1 (GlcNAc)2 (Man)9 = N-{alpha-Glc-(1->3)-alpha-Man-(1->2)-alpha-Man-(1->2)-alpha-Man-(1->3)-[alpha-Man-(1->2)-alpha-Man-(1->3)-[alpha-Man-(1->2)-alpha-Man-(1->6)]-alpha-Man-(1->6)]-beta-Man-(1->4)-beta-GlcNAc-(1->4)-beta-GlcNAc}-L-Asn residue
  CALR,CANX = any of Cnx99A, CALR
  unfolded protein:(Glc)1 (GlcNAc)2 (Man)9 (Asn)1:chaperone:ERp57 = complex of ERp60, unfolded protein:(Glc)1 (GlcNAc)2 (Man)9 (Asn)1:chaperone
References, PMID: 16940051

Genes (sub-pathways included) (7): Calr, Cnx99A, ERp60, RpL40, RpS27A, Ubi-p5E, Ubi-p63E

Pathway: Calnexin/calreticulin cycle
Reactome R-DME-901042

Part of: N-glycan trimming in the ER and Calnexin/Calreticulin cycle
Sub-pathways:
- ER Quality Control Compartment (ERQC)

References, PMID: 18303019, 27413183